L-valine degradation in Marinobacter guineae

Class: Amino-acid degradation. Proteins placed by automatic annotation (unreviewed entries).

Member: 3-hydroxyisobutyrate dehydrogenase (EC 1.1.1.31). Genes: mmsB (CLH62_15960, A0A2G1VCB6)
  3-hydroxy-2-methylpropanoate + NAD(+) = 2-methyl-3-oxopropanoate + NADH + H(+) [RHEA:17681]
